1-deoxy-D-xylulose 5-phosphate biosynthesis in Budvicia aquatica

Class: Metabolic intermediate biosynthesis. Proteins placed by automatic annotation (unreviewed entries).

Sub-pathway: 1-deoxy-D-xylulose 5-phosphate from D-glyceraldehyde 3-phosphate and pyruvate
Step 1 of 1: 1-deoxy-D-xylulose-5-phosphate synthase (EC 2.2.1.7). Genes: dxs (CRN84_21000, A0A2C6DSG0)
  D-glyceraldehyde 3-phosphate + pyruvate + H(+) = 1-deoxy-D-xylulose 5-phosphate + CO2 [RHEA:12605]
